L-fucose degradation in Paenibacillus borealis

Class: Carbohydrate degradation. Proteins placed by automatic annotation (unreviewed entries).

Sub-pathway: L-lactaldehyde and glycerone phosphate from L-fucose
Step 1 of 3: L-fucose isomerase (EC 5.3.1.25). Genes: fucI (PBOR_25135, A0A089LGA3)
  L-fucose = L-fuculose [RHEA:17233]
